Cell cycle organisation > cytokinesis > phragmoplast disassembly > NACK-PQR signalling pathway > MAPK-kinase (NQK/ANQ)
Acer truncatum, MapMan bin assignment (PLAZA 5.0)

Identifier: 13.4.4.1.3
Parent bin: Cell cycle organisation > cytokinesis > phragmoplast disassembly > NACK-PQR signalling pathway

Genes assigned to this bin (2):
- Atru.chr7.1482
- Atru.chr7.1645
